# Quorum sensing - Vibrio splendidus
KEGG pathway vsl02024
Organism: Vibrio splendidus (Prokaryotes > Bacteria > other Gammaproteobacteria > Vibrio)
Derived from the reference map by orthology, which does not show that the pathway is active here.
Class: Cellular Processes > Cellular community - prokaryotes

## Interactions and regulation (reference wiring, genes placed by orthology)
  luxS is linked to the complex of LTQ54_22735 [luxQ] + LTQ54_21470 [luxP]/LTQ54_22740 [luxP] via AI-2.
  The complex of LTQ54_22735 [luxQ] + LTQ54_21470 [luxP]/LTQ54_22740 [luxP] activates LTQ54_13675 [luxU] by phosphorylation.
  LTQ54_13675 [luxU] activates LTQ54_13670 [luxO] by phosphorylation.
  LTQ54_23100 [ainS] is linked to LTQ54_23105 [luxN] via N-(3-Hydroxybutanoyl)-L-homoserine lactone.
  LTQ54_23105 [luxN] activates LTQ54_13675 [luxU] by phosphorylation.
  cqsA is linked to LTQ54_01890 [cqsS] via CAI-1.
  LTQ54_01890 [cqsS] activates LTQ54_13675 [luxU] by phosphorylation.
  LTQ54_09970 [aphA] represses expression of LTQ54_11490 [hapR].
  luxS is linked to R-THMF (relation type not given).
  crp induces expression of zur.

## Genes
  luxS (LTQ54_11385): S-ribosylhomocysteine lyase [K07173; EC 4.4.1.21]
  LTQ54_21470: substrate-binding domain-containing protein [K10910]
  LTQ54_22740: autoinducer 2-binding periplasmic protein LuxP [K10910]
  LTQ54_22735: ATP-binding protein [K10909; EC 2.7.13.3, 3.1.3.-]
  LTQ54_23100: acyl-homoserine-lactone synthase [K13062; EC 2.3.1.184]
  LTQ54_23105: hybrid sensor histidine kinase/response regulator [K15850; EC 2.7.13.3, 3.1.3.-]
  cqsA (LTQ54_01885): quorum-sensing autoinducer CAI-1 synthase [K10915; EC 2.3.-.-]
  LTQ54_01890: response regulator [K10916; EC 2.7.13.3, 3.1.3.-]
  LTQ54_13675: Hpt domain-containing protein [K10911]
  LTQ54_13670: sigma-54 dependent transcriptional regulator [K10912]
  hfq (LTQ54_07380): RNA chaperone Hfq [K03666]
  LTQ54_11490: TetR/AcrR family transcriptional regulator [K10913]
  LTQ54_09970: PadR family transcriptional regulator [K10917]
  LTQ54_14710: anthranilate synthase component 1 [K01657; EC 4.1.3.27]
  LTQ54_14705: aminodeoxychorismate/anthranilate synthase component II [K01658; EC 4.1.3.27]
  LTQ54_00070: 3-deoxy-7-phosphoheptulonate synthase [K01626; EC 2.5.1.54]
  LTQ54_06075: 3-deoxy-7-phosphoheptulonate synthase [K01626; EC 2.5.1.54]
  LTQ54_14435: 3-deoxy-7-phosphoheptulonate synthase [K01626; EC 2.5.1.54]
  aroG (LTQ54_22630): 3-deoxy-7-phosphoheptulonate synthase AroG [K01626; EC 2.5.1.54]
  LTQ54_16805: ABC transporter substrate-binding protein [K02055]
  LTQ54_16820: ABC transporter permease [K02053]
  LTQ54_16815: ABC transporter permease subunit [K02054]
  LTQ54_16825: ABC transporter ATP-binding protein [K02052]
  LTQ54_06775: long-chain fatty acid--CoA ligase [K01897; EC 6.2.1.3]
  LTQ54_11970: AMP-binding protein [K01897; EC 6.2.1.3]
  fadD (LTQ54_13185): long-chain-fatty-acid--CoA ligase FadD [K01897; EC 6.2.1.3]
  LTQ54_18290: AMP-binding protein [K01897; EC 6.2.1.3]
  LTQ54_20585: long-chain fatty acid--CoA ligase [K01897; EC 6.2.1.3]
  crp (LTQ54_10145): cAMP-activated global transcriptional regulator CRP [K10914]
  zur (LTQ54_07280): zinc uptake transcriptional repressor Zur [K09823]
  LTQ54_14940: GTP cyclohydrolase II [K01497; EC 3.5.4.25]
  LTQ54_16785: NADAR family protein [K01497; EC 3.5.4.25]
  ribD (LTQ54_12245): bifunctional diaminohydroxyphosphoribosylaminopyrimidine deaminase/5-amino-6-(5-phosphoribosylamino)uracil reductase RibD [K11752; EC 3.5.4.26, 1.1.1.193]
  LTQ54_20050: TolC family protein [K18139]
  LTQ54_22925: TolC family protein [K18139]
  LTQ54_13710: ABC transporter substrate-binding protein [K15580]
  LTQ54_18020: ABC transporter substrate-binding protein [K15580]
  LTQ54_23260: peptide ABC transporter substrate-binding protein [K15580]
  oppB (LTQ54_13715): oligopeptide ABC transporter permease OppB [K15581]
  oppC (LTQ54_13720): oligopeptide ABC transporter permease OppC [K15582]
  LTQ54_13725: ABC transporter ATP-binding protein [K15583]
  LTQ54_17575: ABC transporter ATP-binding protein [K10823]
  oppF (LTQ54_13730): murein tripeptide/oligopeptide ABC transporter ATP binding protein OppF [K10823]
  LTQ54_08430: ABC transporter substrate-binding protein [K02035]
  LTQ54_11650: ABC transporter substrate-binding protein [K02035]
  LTQ54_17460: ABC transporter substrate-binding protein [K02035]
  LTQ54_08425: ABC transporter permease [K02033]
  LTQ54_11645: ABC transporter permease [K02033]
  LTQ54_17465: ABC transporter permease subunit [K02033]
  LTQ54_08420: ABC transporter permease [K02034]
  LTQ54_11640: ABC transporter permease [K02034]
  LTQ54_08435: ABC transporter ATP-binding protein [K02031]
  LTQ54_11635: ABC transporter ATP-binding protein [K02031]
  LTQ54_16775: ABC transporter ATP-binding protein [K02031]
  LTQ54_17450: ATP-binding cassette domain-containing protein [K02031]
  LTQ54_21810: ABC transporter ATP-binding protein [K02031]
  LTQ54_11630: ABC transporter ATP-binding protein [K02032]
  LTQ54_16770: ATP-binding cassette domain-containing protein [K02032]
  LTQ54_21805: ATP-binding cassette domain-containing protein [K02032]
  yidC (LTQ54_08790): membrane protein insertase YidC [K03217]
  LTQ54_01910: S8 family peptidase [K14645; EC 3.4.21.-]
  secE (LTQ54_09595): preprotein translocase subunit SecE [K03073]
  secG (LTQ54_11745): preprotein translocase subunit SecG [K03075]
  secY (LTQ54_10360): preprotein translocase subunit SecY [K03076]
  yajC (LTQ54_05835): preprotein translocase subunit YajC [K03210]
  secA (LTQ54_06430): preprotein translocase subunit SecA [K03070; EC 7.4.2.8]
  ftsY (LTQ54_09340): signal recognition particle-docking protein FtsY [K03110]
  secB (LTQ54_07770): protein-export chaperone SecB [K03071]
  ffh (LTQ54_11400): signal recognition particle protein [K03106; EC 3.6.5.4]
